A KEGG organism pathway
Organism: Heyndrickxia oleronia (Prokaryotes > Bacteria > Bacilli > Heyndrickxia)
Projected from a reference pathway through KEGG orthologs, so not all of it need apply to this organism.

[Reaction sequence 1]
Step 1: Uracil <=> 5,6-Dihydrouracil. 5,6-Dihydrouracil + NAD+ <=> Uracil + NADH + H+ (R00977, EC 1.3.1.1). Catalysed by dihydropyrimidine dehydrogenase (NAD+) subunit PreT: I5818_13115; dihydropyrimidine dehydrogenase (NAD+) subunit PreA: preA (I5818_13110).
Step 2: 5,6-Dihydrouracil <=> 3-Ureidopropionate. 5,6-Dihydrouracil + H2O <=> 3-Ureidopropionate (R02269, EC 3.5.2.2). Catalysed by dihydropyrimidinase: hydA (I5818_13075).
Step 3: 3-Ureidopropionate => beta-Alanine. 3-Ureidopropionate + H2O <=> beta-Alanine + CO2 + Ammonia (R00905, EC 3.5.1.6). Catalysed by beta-ureidopropionase: I5818_13120.
Step 4: New starting compound: Thymine <=> (R)-5,6-Dihydrothymine. (R)-5,6-Dihydrothymine + NAD+ <=> Thymine + NADH + H+ (R11026, EC 1.3.1.1). Catalysed by dihydropyrimidine dehydrogenase (NAD+) subunit PreT: I5818_13115; dihydropyrimidine dehydrogenase (NAD+) subunit PreA: preA.
Step 5: (R)-5,6-Dihydrothymine <=> (R)-3-Ureidoisobutyrate. (R)-5,6-Dihydrothymine + H2O <=> (R)-3-Ureidoisobutyrate (R03055, EC 3.5.2.2). Catalysed by dihydropyrimidinase: hydA.
Step 6: (R)-3-Ureidoisobutyrate => (R)-3-Amino-2-methylpropanoate. (R)-3-Ureidoisobutyrate + H2O <=> (R)-3-Amino-2-methylpropanoate + CO2 + Ammonia (R04666, EC 3.5.1.6). Catalysed by beta-ureidopropionase: I5818_13120.

[Reaction sequence 2]
Step 1: UDP => dUDP. dUDP + Thioredoxin disulfide + H2O <=> Thioredoxin + UDP (R02018, EC 1.17.4.1). Catalysed by ribonucleoside-diphosphate reductase alpha chain: nrdE (I5818_03765), I5818_09565, I5818_11150; ribonucleoside-diphosphate reductase beta chain: nrdF (I5818_03760), I5818_11145, I5818_14120.
Step 2: dUDP <=> dUTP. ATP + dUDP <=> ADP + dUTP (R02331, EC 2.7.4.6). Catalysed by nucleoside-diphosphate kinase: ndk (I5818_10365).
Step 3: dUTP => dUMP. dUTP + H2O <=> dUMP + Diphosphate (R02100, EC 3.6.1.23). Catalysed by dUTP diphosphatase: I5818_03755.
Step 4: dUMP => dTMP. dUMP + 5,10-Methylenetetrahydrofolate <=> Dihydrofolate + dTMP (R02101, EC 2.1.1.45). Catalysed by thymidylate synthase: I5818_10835.
Step 5: dTMP => dTDP. ATP + dTMP <=> ADP + dTDP (R02094, EC 2.7.4.9). Catalysed by dTMP kinase: I5818_00185.
Step 6: dTDP <=> dTTP. ATP + dTDP <=> ADP + dTTP (R02093, EC 2.7.4.6). Catalysed by nucleoside-diphosphate kinase: ndk.

[Reaction sequence 3]
Step 1: UMP <=> UDP. ATP + UMP <=> ADP + UDP (R00158, EC 2.7.4.22). Catalysed by uridylate kinase: I5818_15655.
Step 2: UDP <=> UTP. ATP + UDP <=> ADP + UTP (R00156, EC 2.7.4.6). Catalysed by nucleoside-diphosphate kinase: ndk.
Step 3: UTP => CTP. ATP + UTP + Ammonia <=> ADP + Orthophosphate + CTP (R00571, EC 6.3.4.2). Catalysed by CTP synthase: I5818_24620. Alternatively: ATP + UTP + L-Glutamine + H2O <=> ADP + Orthophosphate + CTP + L-Glutamate (R00573, EC 6.3.4.2). Catalysed by CTP synthase: I5818_24620.
Step 4: CTP <=> CDP. ATP + CDP <=> ADP + CTP (R00570, EC 2.7.4.6). Catalysed by nucleoside-diphosphate kinase: ndk.

[Reaction sequence 4]
Step 1: ADP => dADP. dADP + Thioredoxin disulfide + H2O <=> Thioredoxin + ADP (R02017, EC 1.17.4.1). Catalysed by ribonucleoside-diphosphate reductase alpha chain: nrdE, I5818_09565, I5818_11150; ribonucleoside-diphosphate reductase beta chain: nrdF, I5818_11145, I5818_14120.
Step 2: dADP => dATP. ATP + dADP <=> ADP + dATP (R01137, EC 2.7.4.6). Catalysed by nucleoside-diphosphate kinase: ndk.
Step 3: New starting compound: GDP => dGDP. dGDP + Thioredoxin disulfide + H2O <=> GDP + Thioredoxin (R02019, EC 1.17.4.1). Catalysed by ribonucleoside-diphosphate reductase alpha chain: nrdE, I5818_09565, I5818_11150; ribonucleoside-diphosphate reductase beta chain: nrdF, I5818_11145, I5818_14120.
Step 4: dGDP => dGTP. ATP + dGDP <=> ADP + dGTP (R01857, EC 2.7.4.6). Catalysed by nucleoside-diphosphate kinase: ndk.
Step 5: New starting compound: CDP => dCDP. dCDP + Thioredoxin disulfide + H2O <=> Thioredoxin + CDP (R02024, EC 1.17.4.1). Catalysed by ribonucleoside-diphosphate reductase alpha chain: nrdE, I5818_09565, I5818_11150; ribonucleoside-diphosphate reductase beta chain: nrdF, I5818_11145, I5818_14120.
Step 6: dCDP <=> dCTP. ATP + dCDP <=> ADP + dCTP (R02326, EC 2.7.4.6). Catalysed by nucleoside-diphosphate kinase: ndk.
Step 7: New starting compound: UDP => dUDP. Reaction R02018 (nrdE, I5818_09565, I5818_11150, nrdF, I5818_11145, I5818_14120), as in step 1 of reaction sequence 2.
Step 8: dUDP <=> dUTP. Reaction R02331 (ndk), as in step 2 of reaction sequence 2.

[Reaction sequence 5]
Step 1: L-Glutamine => Carbamoyl phosphate. 2 ATP + L-Glutamine + HCO3- + H2O <=> 2 ADP + Orthophosphate + L-Glutamate + Carbamoyl phosphate (R00575, EC 6.3.5.5). Catalysed by carbamoyl-phosphate synthase large subunit: carB (I5818_14975), carB (I5818_16130); carbamoyl-phosphate synthase small subunit: I5818_14980, carA (I5818_16135).
Step 2: Carbamoyl phosphate => N-Carbamoyl-L-aspartate. Carbamoyl phosphate + L-Aspartate <=> Orthophosphate + N-Carbamoyl-L-aspartate (R01397, EC 2.1.3.2). Catalysed by aspartate carbamoyltransferase catalytic subunit: I5818_16145.
Step 3: N-Carbamoyl-L-aspartate <=> (S)-Dihydroorotate. (S)-Dihydroorotate + H2O <=> N-Carbamoyl-L-aspartate (R01993, EC 3.5.2.3). Catalysed by dihydroorotase: I5818_16140.
Step 4: (S)-Dihydroorotate <=> Orotate. (S)-Dihydroorotate + NAD+ <=> Orotate + H+ + NADH (R01869, EC 1.3.1.14). Catalysed by dihydroorotate dehydrogenase electron transfer subunit: I5818_16125; dihydroorotate dehydrogenase (NAD+) catalytic subunit: I5818_16120.
Step 5: Orotate + 5-Phospho-alpha-D-ribose 1-diphosphate <=> Orotidine 5'-phosphate. Orotidine 5'-phosphate + Diphosphate <=> Orotate + 5-Phospho-alpha-D-ribose 1-diphosphate (R01870, EC 2.4.2.10). Catalysed by orotate phosphoribosyltransferase: I5818_16110.
Step 6: Orotidine 5'-phosphate => UMP. Orotidine 5'-phosphate <=> UMP + CO2 (R00965, EC 4.1.1.23). Catalysed by orotidine-5'-phosphate decarboxylase: pyrF (I5818_16115).

[Further reactions]
- Uracil => UMP. UMP + Diphosphate <=> Uracil + 5-Phospho-alpha-D-ribose 1-diphosphate (R00966, EC 2.4.2.9). Catalysed by uracil phosphoribosyltransferase: upp (I5818_24495); pyrimidine operon attenuation protein / uracil phosphoribosyltransferase: pyrR (I5818_16155).
- UMP => Uridine. UMP + H2O <=> Uridine + Orthophosphate (R00963, EC 3.1.3.5). Catalysed by 5'-nucleotidase: I5818_07195; 5'-nucleotidase / UDP-sugar diphosphatase: I5818_05320.
- Uridine => UMP. ATP + Uridine <=> ADP + UMP (R00964, EC 2.7.1.48). Catalysed by uridine kinase: udk (I5818_08990).
- Uridine => UMP. UTP + Uridine <=> UDP + UMP (R00967). Catalysed by uridine kinase: udk.
- Uridine => UMP. GTP + Uridine <=> GDP + UMP (R00968, EC 2.7.1.48). Catalysed by uridine kinase: udk.
- Uridine => UMP. ITP + Uridine <=> IDP + UMP (R00970). Catalysed by uridine kinase: udk.
- Uridine <=> Uracil. Uridine + Orthophosphate <=> Uracil + alpha-D-Ribose 1-phosphate (R01876, EC 2.4.2.2). Catalysed by pyrimidine-nucleoside phosphorylase: I5818_10050.
- Uridine => UMP. dGTP + Uridine <=> dGDP + UMP (R01880). Catalysed by uridine kinase: udk.
- Uridine => UMP. dTTP + Uridine <=> dTDP + UMP (R02097). Catalysed by uridine kinase: udk.
- Uridine => UMP. dCTP + Uridine <=> dCDP + UMP (R02327). Catalysed by uridine kinase: udk.
- Uridine => UMP. dUTP + Uridine <=> dUDP + UMP (R02332). Catalysed by uridine kinase: udk.
- dUMP => dUDP. ATP + dUMP <=> ADP + dUDP (R02098, EC 2.7.4.9). Catalysed by dTMP kinase: I5818_00185.
- dUMP => Deoxyuridine. dUMP + H2O <=> Deoxyuridine + Orthophosphate (R02102, EC 3.1.3.5). Catalysed by 5'-nucleotidase: I5818_07195; 5'-nucleotidase / UDP-sugar diphosphatase: I5818_05320.
- Deoxyuridine => dUMP. ATP + Deoxyuridine <=> ADP + dUMP (R02099, EC 2.7.1.21). Catalysed by thymidine kinase: I5818_24570.
- Deoxyuridine <=> Uracil. Deoxyuridine + Orthophosphate <=> Uracil + 2-Deoxy-D-ribose 1-phosphate (R02484, EC 2.4.2.2). Catalysed by pyrimidine-nucleoside phosphorylase: I5818_10050.
- dTMP => Thymidine. dTMP + H2O <=> Thymidine + Orthophosphate (R01569, EC 3.1.3.5). Catalysed by 5'-nucleotidase: I5818_07195; 5'-nucleotidase / UDP-sugar diphosphatase: I5818_05320.
- Thymidine => dTMP. ATP + Thymidine <=> ADP + dTMP (R01567, EC 2.7.1.21). Catalysed by thymidine kinase: I5818_24570.
- Thymidine <=> Thymine + 2-Deoxy-D-ribose 1-phosphate. Thymidine + Orthophosphate <=> Thymine + 2-Deoxy-D-ribose 1-phosphate (R01570, EC 2.4.2.2). Catalysed by pyrimidine-nucleoside phosphorylase: I5818_10050.
- dTTP => dTMP. dTTP + H2O <=> dTMP + Diphosphate (R11323, EC 3.6.1.-). Catalysed by nucleoside triphosphate pyrophosphatase: maf (I5818_08650).
- UTP => UMP. UTP + H2O <=> UMP + Diphosphate (R00662, EC 3.6.1.-). Catalysed by nucleoside triphosphate pyrophosphatase: maf.
- CTP => CMP. CTP + H2O <=> CMP + Diphosphate (R00515, EC 3.6.1.-). Catalysed by nucleoside triphosphate pyrophosphatase: maf.
- Cytosine => Uracil. Cytosine + H2O <=> Uracil + Ammonia (R00974, EC 3.5.4.1). Catalysed by cytosine/creatinine deaminase: I5818_25375.
- Cytosine <=> Cytidine. Cytidine + Orthophosphate <=> Cytosine + alpha-D-Ribose 1-phosphate (R02296, EC 2.4.2.2). Catalysed by pyrimidine-nucleoside phosphorylase: I5818_10050.
- Cytidine => CMP. ATP + Cytidine <=> ADP + CMP (R00513, EC 2.7.1.48). Catalysed by uridine kinase: udk.
- CMP => Cytidine. CMP + H2O <=> Cytidine + Orthophosphate (R00511, EC 3.1.3.5). Catalysed by 5'-nucleotidase: I5818_07195; 5'-nucleotidase / UDP-sugar diphosphatase: I5818_05320.
- Cytidine => CMP. UTP + Cytidine <=> UDP + CMP (R00516). Catalysed by uridine kinase: udk.
- CMP <=> CDP. ATP + CMP <=> ADP + CDP (R00512, EC 2.7.4.25). Catalysed by CMP/dCMP kinase: I5818_10290.
- dCMP => dUMP. dCMP + H2O <=> dUMP + Ammonia (R01663, EC 3.5.4.12). Catalysed by dCMP deaminase: I5818_09120.
- dCMP => Deoxycytidine. dCMP + H2O <=> Deoxycytidine + Orthophosphate (R01664, EC 3.1.3.5). Catalysed by 5'-nucleotidase: I5818_07195; 5'-nucleotidase / UDP-sugar diphosphatase: I5818_05320.
- Deoxycytidine => dCMP. ATP + Deoxycytidine <=> ADP + dCMP (R01666, EC 2.7.1.74). Catalysed by deoxyadenosine/deoxycytidine kinase: I5818_00100.
- dCMP <=> dCDP. ATP + dCMP <=> ADP + dCDP (R01665, EC 2.7.4.25). Catalysed by CMP/dCMP kinase: I5818_10290.
- 2'-Deoxy-5-hydroxymethylcytidine-5'-diphosphate => 2'-Deoxy-5-hydroxymethylcytidine-5'-triphosphate. 2'-Deoxy-5-hydroxymethylcytidine-5'-diphosphate + ATP <=> 2'-Deoxy-5-hydroxymethylcytidine-5'-triphosphate + ADP (R00139, EC 2.7.4.6). Catalysed by nucleoside-diphosphate kinase: ndk.
- Deoxycytidine => Deoxyuridine. Deoxycytidine + H2O <=> Deoxyuridine + Ammonia (R02485, EC 3.5.4.5). Catalysed by cytidine deaminase: I5818_09270, I5818_20865.
- Cytidine => CMP. GTP + Cytidine <=> GDP + CMP (R00517, EC 2.7.1.48). Catalysed by uridine kinase: udk.
- Cytidine => CMP. dATP + Cytidine <=> dADP + CMP (R01548). Catalysed by uridine kinase: udk.
- Cytidine => Uridine. Cytidine + H2O <=> Uridine + Ammonia (R01878, EC 3.5.4.5). Catalysed by cytidine deaminase: I5818_09270, I5818_20865.
- Cytidine => CMP. dGTP + Cytidine <=> dGDP + CMP (R02091). Catalysed by uridine kinase: udk.
- Cytidine => CMP. dCTP + Cytidine <=> dCDP + CMP (R02371). Catalysed by uridine kinase: udk.
- Cytidine => CMP. dUTP + Cytidine <=> dUDP + CMP (R02372). Catalysed by uridine kinase: udk.
- 5-Methylcytosine => Thymine. 5-Methylcytosine + H2O <=> Thymine + Ammonia (R01411, EC 3.5.4.1). Catalysed by cytosine/creatinine deaminase: I5818_25375.
- 2',3'-Cyclic UMP => 3'-UMP. 2',3'-Cyclic UMP + H2O <=> 3'-UMP (R03538, EC 3.1.4.16). Catalysed by 2',3'-cyclic-nucleotide 2'-phosphodiesterase / 3'-nucleotidase: I5818_03330, I5818_25050; 2',3'-cyclic-nucleotide 2'-phosphodiesterase: I5818_15415.
- 3'-UMP => Uridine. 3'-UMP + H2O <=> Uridine + Orthophosphate (R01877, EC 3.1.3.6). Catalysed by 2',3'-cyclic-nucleotide 2'-phosphodiesterase / 3'-nucleotidase: I5818_03330, I5818_25050.
- 2',3'-Cyclic CMP => 3'-CMP. 2',3'-Cyclic CMP + H2O <=> 3'-CMP (R03929, EC 3.1.4.16). Catalysed by 2',3'-cyclic-nucleotide 2'-phosphodiesterase / 3'-nucleotidase: I5818_03330, I5818_25050; 2',3'-cyclic-nucleotide 2'-phosphodiesterase: I5818_15415.
- 3'-CMP => Cytidine. 3'-CMP + H2O <=> Cytidine + Orthophosphate (R02370, EC 3.1.3.6). Catalysed by 2',3'-cyclic-nucleotide 2'-phosphodiesterase / 3'-nucleotidase: I5818_03330, I5818_25050.

This pathway is Pyrimidine metabolism - Heyndrickxia oleronia.
KEGG pathway bou00240
Class: Metabolism > Nucleotide metabolism

[Modules complete in this genome]
- Pyrimidine degradation, uracil => beta-alanine, thymine => 3-aminoisobutanoate (M00046)
- Pyrimidine ribonucleotide biosynthesis, UMP => UDP/UTP,CDP/CTP (M00052)
- Deoxyribonucleotide biosynthesis, ADP/GDP/CDP/UDP => dATP/dGTP/dCTP/dUTP (M00053)
- Pyrimidine deoxyribonucleotide biosynthesis, UDP => dTTP (M00938)
